S-adenosyl-L-methionine biosynthesis in Thalassorhabdomicrobium marinisediminis

Class: Amino-acid biosynthesis. Proteins placed by automatic annotation (unreviewed entries).

Sub-pathway: S-adenosyl-L-methionine from L-methionine
Step 1 of 1: methionine adenosyltransferase (EC 2.5.1.6). Genes: metK (DC363_15940, A0A2T7FT24)
  L-methionine + ATP + H2O = S-adenosyl-L-methionine + phosphate + diphosphate [RHEA:21080]
